Ntrk3
Organism: Mus musculus (translated from human by orthology)
Evidence: text mining, prediction, high-throughput screens or automatic expansion of pathway diagrams; not curated as such by hand
Identifier: Q6VNS1
Protein name: NT-3 growth factor receptor

Text-mined or predicted regulation:
1. Igf1r acts on Ntrk3 [NetworKIN; PMID 17570479]
2. Insr (Insulin receptor) acts on Ntrk3 [NetworKIN; PMID 17570479]
3. Esr1 (Estrogen receptor) regulates transcription of Ntrk3 [HTRIdb, PAZAR, DoRothEA confidence D; PMID 18414489]
4. Transcription factors without a cited paper, each regulates transcription of Ntrk3: Ahr, Arnt, Cbx2, Eomes, Nme2, Nr3c1, Pou4f2, Pou5f1, Sox11, Tp73, Znf143, Znf263 [ReMap, DoRothEA confidence D]; Cebpa, E2f1, Egr1, Foxa1, Gata2, Gata3, Hnf4a, Mitf, Prdm14, Stat1 [PAZAR, DoRothEA confidence D]; Ctcf, Tfap2c [PAZAR, ReMap, DoRothEA confidence B]; Fos [JASPAR, PAZAR, DoRothEA confidence C]; Pou3f2 [RegNetwork, TRED, DoRothEA confidence D]; Tal1 [ARACNe-GTEx, PAZAR, DoRothEA confidence D]
5. Phosphorylation at Tyr516 by Ptpro [Reactome]; Ptprs [Reactome]
6. Phosphorylation at Tyr705 by Ptpro [Reactome]; Ptprs [Reactome]
7. Phosphorylation at Tyr709 by Igf1r [KEA; PMID 17570479]; Ptpro [Reactome]; Ptprs [Reactome]
8. Phosphorylation at Tyr710 by Insr [KEA; PMID 17570479]; Ptpro [Reactome]; Ptprs [Reactome]